Biosynthesis of unsaturated fatty acids - Ancylobacter polymorphus
KEGG pathway apol01040
Organism: Ancylobacter polymorphus (Prokaryotes > Bacteria > Alphaproteobacteria > Ancylobacter)
Genes are placed on KEGG's reference pathway by orthology. The organism may not use every step.
Class: Metabolism > Lipid metabolism

Reactions:
Palmitoyl-CoA => Hexadecanoic acid. Palmitoyl-CoA + H2O <=> CoA + Hexadecanoic acid (R01274, EC 3.1.2.2, 3.1.2.20, 3.1.2.-). Catalysed by acyl-CoA thioesterase I: K9D25_07760; acyl-CoA thioesterase II: K9D25_07525.
